Phosphatidylinositol phosphate biosynthesis in Xylanimonas cellulosilytica DSM 15894

Class: Phospholipid metabolism. Proteins placed by automatic annotation (unreviewed entries).

Member. Genes: Xcel_1658 (D1BSI9)
  a CDP-1,2-diacyl-sn-glycerol + 1D-myo-inositol 3-phosphate = a 1,2-diacyl-sn-glycero-3-phospho-(1D-myo-inositol-3-phosphate) + CMP + H(+) [RHEA:60504]
  1,2-di-(9Z-octadecenoyl)-sn-glycero-3-cytidine-5'-diphosphate + 1D-myo-inositol 3-phosphate = 1,2-di-(9Z-octadecenoyl)-sn-glycero-3-phospho-(1D-myo-inositol-3-phosphate) + CMP + H(+) [RHEA:61216]
